Organism: Marchantia polymorpha
Source: MapMan bin assignment (MapMan store resource 538)

Genes assigned to this bin (4):
mapoly0221s0001, mapoly0207s0001, mapoly0015s0008, mapoly0046s0122

MapMan bin: Phytohormone action > gibberellin > biosynthesis > ent-copalyl diphosphate synthase
Identifier: 11.6.1.1
Parent bin: Phytohormone action > gibberellin > biosynthesis
